Transport, extracellular in Caulobacter segnis ATCC 21756
Subsystem of EMBL GEMs Caulobacter segnis ATCC 21756, a genome-scale metabolic model of Caulobacter segnis ATCC 21756. It holds 34 reactions and 14 genes.
The model file names no subsystems; reactions are grouped by the subsystem or pathway that their identifiers have in BiGG, VMH, KEGG or MetaCyc, so a group may be only a fragment of its pathway.

1. Acetaldehyde reversible transport
   Acetaldehyde [extracellular space] <-> Acetaldehyde [cytosol]
   Genes: none (spontaneous)

2. 2 oxoglutarate reversible transport via symport
   2-Oxoglutarate [extracellular space] + H+ [extracellular space] <-> 2-Oxoglutarate [cytosol] + H+ [cytosol]
   Genes: B7G68_RS17015

3. L arganine reversible transport via proton symport
   L-Arginine [extracellular space] + H+ [extracellular space] -> L-Arginine [cytosol] + H+ [cytosol]
   Genes: B7G68_RS13795 or (B7G68_RS13795 and B7G68_RS19225)

4. ARGtiDF
   L-Arginine [extracellular space] <-> L-Arginine [cytosol]
   Genes: B7G68_RS00600

5. Aspartate transport via proton symport (2 H)
   L-Aspartate [extracellular space] + 2 H+ [extracellular space] -> L-Aspartate [cytosol] + 2 H+ [cytosol]
   Genes: B7G68_RS20355

6. Benzoate transport (diffusion)
   Benzoate [extracellular space] <-> Benzoate [cytosol]
   Genes: none (spontaneous)

7. CO2 transporter via diffusion
   CO2 [extracellular space] <-> CO2 [cytosol]
   Genes: none (spontaneous)

8. Deoxyadenosine transport in via proton symport
   Deoxyadenosine [extracellular space] + H+ [extracellular space] -> Deoxyadenosine [cytosol] + H+ [cytosol]
   Genes: B7G68_RS06885

9. Deoxycytidine transport in via proton symport
   Deoxycytidine [extracellular space] + H+ [extracellular space] -> Deoxycytidine [cytosol] + H+ [cytosol]
   Genes: B7G68_RS06885

10. Deoxyuridine transport in via proton symport
   Deoxyuridine [extracellular space] + H+ [extracellular space] -> Deoxyuridine [cytosol] + H+ [cytosol]
   Genes: B7G68_RS06885

11. Ethanolamine transport via diffusion  extracellular
   Ethanolamine [extracellular space] <-> Ethanolamine [cytosol]

12. L-fucose transport via proton symport
   L-Fucose [extracellular space] + H+ [extracellular space] <-> L-Fucose [cytosol] + H+ [cytosol]
   Genes: fucP

13. Fumarate transport via proton symport (2 H)
   Fumarate [extracellular space] + 2 H+ [extracellular space] -> Fumarate [cytosol] + 2 H+ [cytosol]
   Genes: B7G68_RS20355

14. D-glucose transport in via proton symport
   D-Glucose [extracellular space] + H+ [extracellular space] -> D-Glucose [cytosol] + H+ [cytosol]
   Genes: B7G68_RS06335

15. Glycolate transport via proton symport, reversible
   Glycolate [extracellular space] + H+ [extracellular space] <-> Glycolate [cytosol] + H+ [cytosol]

16. Guanosine transport in via proton symport
   Guanosine [extracellular space] + H+ [extracellular space] -> Guanosine [cytosol] + H+ [cytosol]

17. H2O transport via diffusion
   H2O [extracellular space] <-> H2O [cytosol]
   Genes: none (spontaneous)

18. H2St
   Hydrogen sulfide [extracellular space] <-> Hydrogen sulfide [cytosol]
   Genes: none (spontaneous)

19. Potassium reversible transport  via proton symport
   H+ [extracellular space] + Potassium [extracellular space] -> H+ [cytosol] + Potassium [cytosol]
   Genes: B7G68_RS13265

20. Lactose transport via proton symport
   H+ [extracellular space] + Lactose [extracellular space] <-> H+ [cytosol] + Lactose [cytosol]

21. LYStiDF
   L-Lysine [extracellular space] <-> L-Lysine [cytosol]
   Genes: B7G68_RS00600

22. Malate transport via proton symport (2 H)
   2 H+ [extracellular space] + L-Malate [extracellular space] -> 2 H+ [cytosol] + L-Malate [cytosol]
   Genes: B7G68_RS20355

23. Sodium proton antiporter  HNA is 11
   Sodium [cytosol] + H+ [extracellular space] -> H+ [cytosol] + Sodium [extracellular space]
   Genes: B7G68_RS10595

24. Ammonia reversible transport
   Ammonium [extracellular space] <-> Ammonium [cytosol]
   Genes: none (spontaneous)

25. NO transport (diffusion)
   Nitric oxide [extracellular space] <-> Nitric oxide [cytosol]

26. O2 transport  diffusion
   O2 [extracellular space] <-> O2 [cytosol]
   Genes: none (spontaneous)

27. Ornithine transport via diffusion
   Ornithine [extracellular space] <-> Ornithine [cytosol]
   Genes: B7G68_RS00600

28. Phosphate reversible transport via symport
   H+ [extracellular space] + Phosphate [extracellular space] <-> H+ [cytosol] + Phosphate [cytosol]
   Genes: B7G68_RS13190 or B7G68_RS14990

29. L proline reversible transport via proton symport
   H+ [extracellular space] + L-Proline [extracellular space] <-> H+ [cytosol] + L-Proline [cytosol]
   Genes: B7G68_RS15755 or B7G68_RS17015

30. Pyridoxine transport via diffusion
   Pyridoxine [extracellular space] <-> Pyridoxine [cytosol]

31. Spermidine transport out via proton antiport
   Spermidine [cytosol] + H+ [extracellular space] -> H+ [cytosol] + Spermidine [extracellular space]
   Genes: B7G68_RS16540

32. Succinate transport via proton symport (2 H)
   2 H+ [extracellular space] + Succinate [extracellular space] -> 2 H+ [cytosol] + Succinate [cytosol]
   Genes: B7G68_RS20355

33. Uridine transport in via proton symport
   H+ [extracellular space] + Uridine [extracellular space] -> H+ [cytosol] + Uridine [cytosol]
   Genes: B7G68_RS06885

34. Xanthosine transport in via proton symport
   H+ [extracellular space] + Xanthosine [extracellular space] <-> H+ [cytosol] + Xanthosine [cytosol]

Genes: B7G68_RS17015, B7G68_RS13795, B7G68_RS19225, B7G68_RS00600, B7G68_RS20355, B7G68_RS06885, fucP, B7G68_RS06335, B7G68_RS13265, B7G68_RS10595, B7G68_RS13190, B7G68_RS14990, B7G68_RS15755, B7G68_RS16540